Organism: Paenirhodobacter enshiensis. Proteins placed by automatic annotation (unreviewed entries).

Member: preQ1 synthase (EC 1.7.1.13). Genes: queF (CG50_07300, A0A086XSC9)
  7-aminomethyl-7-carbaguanine + 2 NADP(+) = 7-cyano-7-carbaguanine + 2 NADPH + 3 H(+) [RHEA:13409]
Member: tRNA-guanosine(34) preQ1 transglycosylase (EC 2.4.2.29). Genes: tgt (CG50_15950, A0A086XZQ3)
  7-aminomethyl-7-carbaguanine + guanosine(34) in tRNA = 7-aminomethyl-7-carbaguanosine(34) in tRNA + guanine [RHEA:24104]
Member: S-adenosylmethionine:tRNA ribosyltransferase-isomerase (EC 2.4.99.17). Genes: queA (CG50_15460, A0A086Y0K4)
  7-aminomethyl-7-carbaguanosine(34) in tRNA + S-adenosyl-L-methionine = epoxyqueuosine(34) in tRNA + adenine + L-methionine + 2 H(+) [RHEA:32155]

Pathway: tRNA-queuosine biosynthesis (trna modification) in Paenirhodobacter enshiensis.
